Organism: Carica papaya
Source: MapMan bin assignment (PLAZA 5.0)

Genes assigned to this bin (2):
- Cpa.g.sc62.116
- Cpa.g.sc64.63

MapMan bin: Cell wall organisation > cell wall proteins > hydroxyproline-rich glycoprotein activities > extensin activities > extensin glycosylation > extensin beta-1,2-arabinosyltransferase
Identifier: 21.4.1.3.3.2
Parent bin: Cell wall organisation > cell wall proteins > hydroxyproline-rich glycoprotein activities > extensin activities > extensin glycosylation
